Pentose phosphate pathway in Streptacidiphilus P02-A3a

Genome GCF_014084105.1 (Actinomycetota); 6 of 8 orthologous groups present.

- Zwf, Glucose-6-phosphate dehydrogenase (COG0364; EC 1.1.1.49): GXP74_RS23625 (WP_182453246.1, 477 aa), GXP74_RS31040 (WP_225448325.1, 523 aa)
- Pgl, 6-phosphogluconolactonase (COG0363; EC 3.1.1.31): GXP74_RS24645 (WP_182453425.1, 260 aa), GXP74_RS31050 (WP_182454590.1, 260 aa)
- Rpe, Ribulose-5-phosphate 3-epimerase (COG0036; EC 5.1.3.1): GXP74_RS11550 (WP_182451396.1, 228 aa)
- RpiB, Ribose 5-phosphate isomerase B (COG0698; EC 5.3.1.6): GXP74_RS07580 (WP_182450627.1, 161 aa)
- TktA, Transketolase (COG0021; EC 2.2.1.1): GXP74_RS19575 (WP_182452743.1, 733 aa), GXP74_RS31030 (WP_182454587.1, 691 aa)
- TalB, Transaldolase (COG0176; EC 2.2.1.2): GXP74_RS31035 (WP_182454588.1, 384 aa)
Not found in this genome: Gnd (COG0362), RpiA (COG0120)
